One subsystem of EMBL GEMs Prauserella rugosa NRRL B 2295, a genome-scale metabolic model of Prauserella rugosa NRRL B 2295: 18 reactions and 31 genes.
The model file names no subsystems; reactions are grouped by the subsystem or pathway that their identifiers have in BiGG, VMH, KEGG or MetaCyc, so a group may be only a fragment of its pathway.

- Ethanol + Nicotinamide adenine dinucleotide phosphate <=> Acetaldehyde + H+ + Nicotinamide adenine dinucleotide phosphate - reduced in the cytosol. Alcohol dehydrogenase (ethanol, NADP) (EC 1.1.1.1, 1.1.1.184, 1.1.1.2), encoded by WP_030532493.1 or WP_030534129.1.
- D-Glycerate 2-phosphate <=> H2O + Phosphoenolpyruvate in the cytosol. Enolase (EC 4.2.1.11), encoded by WP_030531655.1.
- ADP + H+ + Phosphoenolpyruvate => ATP + Pyruvate in the cytosol. Pyruvate kinase (EC 2.7.1.40), encoded by WP_030533467.1.
- L-Lactate + Nicotinamide adenine dinucleotide <=> H+ + Nicotinamide adenine dinucleotide - reduced + Pyruvate in the cytosol. L-lactate dehydrogenase (EC 1.1.1.27), encoded by WP_030531379.1.
- Coenzyme A + Nicotinamide adenine dinucleotide + Pyruvate => Acetyl-CoA + CO2 + Nicotinamide adenine dinucleotide - reduced in the cytosol. Pyruvate dehydrogenase (EC 2.3.1.12), encoded by WP_030533178.1 and WP_030533206.1 and WP_030533232.1.
- ATP + H2O + Pyruvate => AMP + 2 H+ + Phosphoenolpyruvate + Phosphate in the cytosol. Phosphoenolpyruvate synthase (EC 2.7.9.2), encoded by WP_030530176.1 or WP_030534205.1.
- D-Fructose 1,6-bisphosphate <=> Dihydroxyacetone phosphate + Glyceraldehyde 3-phosphate in the cytosol. Fructose-bisphosphate aldolase (EC 4.1.2.13), encoded by WP_030533639.1.
- Dihydroxyacetone phosphate <=> Glyceraldehyde 3-phosphate in the cytosol. Triose-phosphate isomerase (EC 5.3.1.1), encoded by WP_030530588.1.
- Glyceraldehyde 3-phosphate + Nicotinamide adenine dinucleotide + Phosphate <=> 3-Phospho-D-glyceroyl phosphate + H+ + Nicotinamide adenine dinucleotide - reduced in the cytosol. Glyceraldehyde-3-phosphate dehydrogenase (EC 1.2.1.59), encoded by WP_030530590.1.
- 3-Phospho-D-glycerate + ATP <=> 3-Phospho-D-glyceroyl phosphate + ADP in the cytosol. Phosphoglycerate kinase (EC 2.7.2.3), encoded by WP_030530589.1.
- D-Fructose 1,6-bisphosphate + H2O => D-Fructose 6-phosphate + Phosphate in the cytosol. Fructose-bisphosphatase (EC 3.1.3.11), encoded by WP_030531775.1 or WP_030533819.1 or WP_030534273.1.
- Beta D glucose 6 phosphate <=> D-Fructose 6-phosphate in the cytosol. Glucose 6 phosphate isomerase (EC 5.3.1.9), encoded by WP_030530581.1.
- D-Glucose 6-phosphate <=> D-Fructose 6-phosphate in the cytosol. Glucose-6-phosphate isomerase (EC 5.3.1.9), encoded by WP_030530581.1.
- Nicotinamide adenine dinucleotide + Dihydrolipolprotein => H+ + Nicotinamide adenine dinucleotide - reduced + Lipoylprotein in the cytosol. Glycine-cleavage complex (EC 1.8.1.4), encoded by WP_030533177.1 or (WP_030531081.1 and WP_030533895.1).
- Glycogen + Phosphate => D-Glucose 1-phosphate in the cytosol. Glycogen phosphorylase, encoded by WP_030534543.1.
- ATP + D-Glucose => ADP + D-Glucose 6-phosphate + H+ in the cytosol. Hexokinase (D-glucose:ATP) (EC 2.7.1.2), encoded by WP_030533975.1 or WP_051757600.1 or WP_084705577.1.
- GTP + Oxaloacetate => CO2 + GDP + Phosphoenolpyruvate in the cytosol. PEPCK re (EC 4.1.1.32), encoded by WP_030530295.1.
- D-Glycerate 2-phosphate <=> 3-Phospho-D-glycerate in the cytosol. Phosphoglycerate mutase (EC 5.4.2.12), encoded by WP_030529884.1 or WP_030532451.1 or WP_030533776.1 or WP_030533838.1 or WP_051757427.1.

Genes: WP_030532493.1, WP_030534129.1, WP_030531655.1, WP_030533639.1, WP_030531775.1, WP_030533819.1, WP_030534273.1, WP_030530581.1, WP_030530590.1, WP_030533177.1, WP_030531081.1, WP_030533895.1, WP_030534543.1, WP_030533975.1, WP_051757600.1, WP_084705577.1, WP_030531379.1, WP_030533178.1, WP_030533206.1, WP_030533232.1, WP_030530295.1, WP_030530589.1, WP_030529884.1, WP_030532451.1, WP_030533776.1, WP_030533838.1, WP_051757427.1, WP_030530176.1, WP_030534205.1, WP_030533467.1, WP_030530588.1

Subsystem: Glycolysis / Gluconeogenesis